# Biosynthesis of vancomycin group antibiotics - Massilia violaceinigra
KEGG pathway mass01055
Organism: Massilia violaceinigra (Prokaryotes > Bacteria > Betaproteobacteria > Massilia)
Derived from the reference map by orthology, which does not show that the pathway is active here.
Only part of this genome's gene assignments is listed here.
Class: Metabolism > Metabolism of terpenoids and polyketides

Reactions
  dTDP-glucose => dTDP-4-oxo-6-deoxy-D-glucose. dTDP-glucose <=> dTDP-4-oxo-6-deoxy-D-glucose + H2O (R06513, EC 4.2.1.46). Catalysed by dTDP-glucose 4,6-dehydratase: rfbB (CR152_12580), rfbB (CR152_29455).
